Urea degradation in Pseudomonas moraviensis

Class: Nitrogen metabolism. Proteins placed by automatic annotation (unreviewed entries).

Sub-pathway: CO(2) and NH(3) from urea (urease route)
Step 1 of 1: urease (EC 3.5.1.5). Genes: ureA (CKQ80_10780, A0A1Q3IAL0), ureB (CKQ80_10795, A0A2A2PJI2), ureC (CKQ80_10800, A0A2A2PJX4)
  urea + 2 H2O + H(+) = hydrogencarbonate + 2 NH4(+) [RHEA:20557]
